Receptor: YLS9
Organism: Arabidopsis thaliana

Ligands in cell-cell communication lists:
AT2G21100: listed by PlantPhoneDB; from STRING
AT5G39580: listed by PlantPhoneDB; from STRING
AT5G58480: listed by PlantPhoneDB; from STRING
PHI-1: listed by PlantPhoneDB; from STRING